# Tryptophan metabolism - Chitinirhabdus sediminis
KEGG pathway cses00380
Organism: Chitinirhabdus sediminis (Prokaryotes > Bacteria > Betaproteobacteria > Chitinirhabdus)
Projected from a reference pathway through KEGG orthologs, so not all of it need apply to this organism.
Only part of this genome's gene assignments is listed here.
Class: Metabolism > Amino acid metabolism

## Reactions
* 2-Oxoadipate => Glutaryl-CoA. 2-Oxoadipate + CoA + NAD+ <=> Glutaryl-CoA + CO2 + NADH + H+ (R01933, EC 1.2.1.-). Catalysed by dihydrolipoyl dehydrogenase: lpdA (ACTSKR_13720).
